# Biotin metabolism - Fusobacterium animalis 7_1
KEGG pathway fne00780
Organism: Fusobacterium animalis 7_1 (Prokaryotes > Bacteria > Fusobacteriota > Fusobacterium)
Derived from the reference map by orthology, which does not show that the pathway is active here.
Class: Metabolism > Metabolism of cofactors and vitamins

[Biotin biosynthesis, pimeloyl-ACP/CoA => biotin (module M00123, complete in this genome)]
Step 1: Pimeloyl-[acyl-carrier protein] => 8-Amino-7-oxononanoate. Pimeloyl-[acyl-carrier protein] + L-Alanine <=> 8-Amino-7-oxononanoate + Acyl-carrier protein + CO2 (R10124, EC 2.3.1.47). Catalysed by 8-amino-7-oxononanoate synthase: FSDG_00572.
Step 2: New starting compound: Pimeloyl-CoA => 8-Amino-7-oxononanoate. Pimeloyl-CoA + L-Alanine <=> 8-Amino-7-oxononanoate + CoA + CO2 (R03210, EC 2.3.1.47). Catalysed by 8-amino-7-oxononanoate synthase: FSDG_00572.
Step 3: 8-Amino-7-oxononanoate => 7,8-Diaminononanoate. S-Adenosyl-L-methionine + 8-Amino-7-oxononanoate <=> S-Adenosyl-4-methylthio-2-oxobutanoate + 7,8-Diaminononanoate (R03231, EC 2.6.1.62). Catalysed by adenosylmethionine---8-amino-7-oxononanoate aminotransferase: FSDG_00463.
Step 4: 7,8-Diaminononanoate => Dethiobiotin. ATP + 7,8-Diaminononanoate + CO2 <=> ADP + Orthophosphate + Dethiobiotin (R03182, EC 6.3.3.3). Catalysed by dethiobiotin synthetase: FSDG_00464.
Step 5: Dethiobiotin => Biotin. Dethiobiotin + Sulfur donor + 2 S-Adenosyl-L-methionine + 2 e- + 2 H+ <=> Biotin + 2 L-Methionine + 2 5'-Deoxyadenosine (R01078, EC 2.8.1.6). Catalysed by biotin synthase: FSDG_00465.

[Pimeloyl-ACP biosynthesis, BioC-BioH pathway, malonyl-ACP => pimeloyl-ACP (module M00572, partly present)]
Step 1: Malonyl-[acyl-carrier protein] => Malonyl-[acp] methyl ester. S-Adenosyl-L-methionine + Malonyl-[acyl-carrier protein] <=> S-Adenosyl-L-homocysteine + Malonyl-[acp] methyl ester (R09543, EC 2.1.1.197). Catalysed by malonyl-CoA O-methyltransferase: FSDG_00570.
Step 2: Malonyl-[acp] methyl ester => 3-Ketoglutaryl-[acp] methyl ester. Malonyl-[acp] methyl ester + Malonyl-[acyl-carrier protein] <=> 3-Ketoglutaryl-[acp] methyl ester + CO2 + Acyl-carrier protein (R10115, EC 2.3.1.179). Catalysed by 3-oxoacyl-[acyl-carrier-protein] synthase II: FSDG_02051.
Step 3: 3-Ketoglutaryl-[acp] methyl ester => 3-Hydroxyglutaryl-[acp] methyl ester. 3-Ketoglutaryl-[acp] methyl ester + NADPH + H+ <=> 3-Hydroxyglutaryl-[acp] methyl ester + NADP+ (R10116, EC 1.1.1.100). Catalysed by 3-oxoacyl-[acyl-carrier protein] reductase: FSDG_01048.
Step 4: 3-Hydroxyglutaryl-[acp] methyl ester => Enoylglutaryl-[acp] methyl ester. 3-Hydroxyglutaryl-[acp] methyl ester <=> Enoylglutaryl-[acp] methyl ester + H2O (R10117, EC 4.2.1.59). Catalysed by 3-hydroxyacyl-[acyl-carrier-protein] dehydratase: FSDG_00961.
Step 5: Enoylglutaryl-[acp] methyl ester => Glutaryl-[acp] methyl ester. Reaction R10118. No gene is listed for this step.
Step 6: Glutaryl-[acp] methyl ester => 3-Ketopimeloyl-[acp] methyl ester. Glutaryl-[acp] methyl ester + Malonyl-[acyl-carrier protein] <=> 3-Ketopimeloyl-[acp] methyl ester + CO2 + Acyl-carrier protein (R10119, EC 2.3.1.179). Catalysed by 3-oxoacyl-[acyl-carrier-protein] synthase II: FSDG_02051.
Step 7: 3-Ketopimeloyl-[acp] methyl ester => 3-Hydroxypimeloyl-[acp] methyl ester. 3-Ketopimeloyl-[acp] methyl ester + NADPH + H+ <=> 3-Hydroxypimeloyl-[acp] methyl ester + NADP+ (R10120, EC 1.1.1.100). Catalysed by 3-oxoacyl-[acyl-carrier protein] reductase: FSDG_01048.
Step 8: 3-Hydroxypimeloyl-[acp] methyl ester => Enoylpimeloyl-[acp] methyl ester. 3-Hydroxypimeloyl-[acp] methyl ester <=> Enoylpimeloyl-[acp] methyl ester + H2O (R10121, EC 4.2.1.59). Catalysed by 3-hydroxyacyl-[acyl-carrier-protein] dehydratase: FSDG_00961.
Step 9: Enoylpimeloyl-[acp] methyl ester => Pimeloyl-[acyl-carrier protein] methyl ester. Reaction R10122. No gene is listed for this step.
Step 10: Pimeloyl-[acyl-carrier protein] methyl ester => Pimeloyl-[acyl-carrier protein]. Pimeloyl-[acyl-carrier protein] methyl ester + H2O <=> Pimeloyl-[acyl-carrier protein] + Methanol (R09725, EC 3.1.1.85). Catalysed by pimeloyl-[acyl-carrier protein] methyl ester esterase: FSDG_00571.

[Further reactions]
* 8-Amino-7-(carboxyamino)nonanoate => Dethiobiotin. 8-Amino-7-(carboxyamino)nonanoate + ATP <=> Dethiobiotin + ADP + Orthophosphate (R12934, EC 6.3.3.3). Catalysed by dethiobiotin synthetase: FSDG_00464.
* Biotin => Biotinyl-5'-AMP. ATP + Biotin <=> Diphosphate + Biotinyl-5'-AMP (R01074, EC 6.3.4.15). Catalysed by BirA family transcriptional regulator, biotin operon repressor / biotin---[acetyl-CoA-carboxylase] ligase: FSDG_01834.
* Biotinyl-5'-AMP => Holo-[carboxylase]. Biotinyl-5'-AMP + Apo-[carboxylase] <=> AMP + Holo-[carboxylase] (R05145, EC 6.3.4.15). Catalysed by BirA family transcriptional regulator, biotin operon repressor / biotin---[acetyl-CoA-carboxylase] ligase: FSDG_01834.

[Modules complete in this genome]
* Biotin biosynthesis, pimeloyl-ACP/CoA => biotin (M00123)
